One subsystem of Gut microbiome atlas model msp_1136, a genome-scale metabolic model of unclassified Clostridiales 5 (metagenomic species pangenome msp_1136): 6 reactions.
The model file names no subsystems; reactions are grouped by the subsystem or pathway that their identifiers have in BiGG, VMH, KEGG or MetaCyc, so a group may be only a fragment of its pathway.

1. N-Formylanthranilate amidohydrolase, EC 3.5.1.9
   H2O + Formylanthranilate <=> Formate + H+ + Anthranilate  (cytosol)

2. N-Formyl-L-kynurenine amidohydrolase, EC 3.5.1.9
   H2O + N-Formylkynurenine <=> Formate + H+ + L-Kynurenine  (cytosol)

3. Aryl-formylamine amidohydrolase, EC 3.5.1.9
   H2O + 5-Hydroxy-N-formylkynurenine <=> Formate + H+ + 5-Hydroxykynurenine  (cytosol)

4. Indole-3-acetaldehyde:NAD+ oxidoreductase, EC 1.2.1.3
   H2O + NAD + Indoleacetaldehyde => NADH + 2 H+ + Indoleacetate  (cytosol)

5. Indole-3-acetamide amidohydrolase, EC 3.5.1.4
   H2O + Indole-3-acetamide => NH3 + Indoleacetate  (cytosol)

6. 5-Hydroxyindoleacetaldehyde:NAD+ oxidoreductase, EC 1.2.1.3
   H2O + NAD + 5-Hydroxyindoleacetaldehyde => NADH + 2 H+ + 5-Hydroxyindoleacetate  (cytosol)

Subsystem: Tryptophan metabolism